# Amino acid metabolism > degradation > branched-chain amino acid > acyl-CoA dehydrogenase oxidation > ETF electron transfer flavoprotein heterodimer > subunit beta

Organism: Cenchrus purpureus
Source: MapMan bin assignment (PLAZA 5.0)

Genes assigned to this bin (6):
GWHGAORA010864, GWHGAORA010648, GWHGAORA005913, GWHGAORA029731, GWHGAORA005911, GWHGAORA018554

Identifier: 4.2.7.8.1.2
Parent bin: Amino acid metabolism > degradation > branched-chain amino acid > acyl-CoA dehydrogenase oxidation > ETF electron transfer flavoprotein heterodimer
